# Tyrosine metabolism - Mustela nigripes (black-footed ferret)
KEGG pathway mnp00350
Organism: Mustela nigripes (black-footed ferret) (Eukaryotes > Animals > Mammals > Carnivora)
Genes are placed on KEGG's reference pathway by orthology. The organism may not use every step.
Class: Metabolism > Amino acid metabolism

[Tyrosine degradation, tyrosine => homogentisate (module M00044, complete in this genome)]
Step 1: L-Tyrosine => 3-(4-Hydroxyphenyl)pyruvate. L-Tyrosine + 2-Oxoglutarate <=> 3-(4-Hydroxyphenyl)pyruvate + L-Glutamate (R00734, EC 2.6.1.1, 2.6.1.5). Catalysed by tyrosine aminotransferase: TAT (132005246); aspartate aminotransferase, cytoplasmic: 132001930, GOT1 (132016687), GOT1L1 (132006442); aspartate aminotransferase, mitochondrial: GOT2 (132004996). Alternatively: L-Tyrosine + H2O + Oxygen <=> 3-(4-Hydroxyphenyl)pyruvate + Ammonia + Hydrogen peroxide (R00729, EC 1.4.3.2). Catalysed by L-amino-acid oxidase: 132001676, IL4I1 (132006123).
Step 2: 3-(4-Hydroxyphenyl)pyruvate => Homogentisate. 3-(4-Hydroxyphenyl)pyruvate + Oxygen <=> Homogentisate + CO2 (R02521, EC 1.13.11.27). Catalysed by 4-hydroxyphenylpyruvate dioxygenase: HPD (132023123).
Step 3: Homogentisate => 4-Maleylacetoacetate. Homogentisate + Oxygen <=> 4-Maleylacetoacetate (R02519, EC 1.13.11.5). Catalysed by homogentisate 1,2-dioxygenase: HGD (132010173).
Step 4: 4-Maleylacetoacetate <=> 4-Fumarylacetoacetate (R03181, EC 5.2.1.2). Catalysed by maleylacetoacetate isomerase: GSTZ1 (132000142).
Step 5: 4-Fumarylacetoacetate => Acetoacetate + Fumarate. Acetoacetate + Fumarate <=> 4-Fumarylacetoacetate + H2O (R01364, EC 3.7.1.2). Catalysed by fumarylacetoacetase: FAH (131998976).

[Catecholamine biosynthesis, tyrosine => dopamine => noradrenaline => adrenaline (module M00042, complete in this genome)]
Step 1: L-Tyrosine => 3,4-Dihydroxy-L-phenylalanine. L-Tyrosine + Oxygen <=> 3,4-Dihydroxy-L-phenylalanine + H2O (R00731, EC 1.14.18.1). Catalysed by tyrosinase: TYR (132012084). Alternatively: Tetrahydrobiopterin + L-Tyrosine + Oxygen <=> 3,4-Dihydroxy-L-phenylalanine + Dihydrobiopterin + H2O (R01815, EC 1.14.16.2). Catalysed by tyrosine 3-monooxygenase: TH (132016827).
Step 2: 3,4-Dihydroxy-L-phenylalanine => Dopamine. 3,4-Dihydroxy-L-phenylalanine <=> Dopamine + CO2 (R02080, EC 4.1.1.28). Catalysed by aromatic-L-amino-acid/L-tryptophan decarboxylase: DDC (132016099).
Step 3: Dopamine => L-Noradrenaline. Dopamine + 2 Ascorbate + Oxygen <=> L-Noradrenaline + 2 Monodehydroascorbate + H2O (R02535, EC 1.14.17.1). Catalysed by dopamine beta-monooxygenase: DBH (132024938).
Step 4: L-Noradrenaline => L-Adrenaline. S-Adenosyl-L-methionine + L-Noradrenaline <=> S-Adenosyl-L-homocysteine + L-Adrenaline (R02533, EC 2.1.1.28). Catalysed by phenylethanolamine N-methyltransferase: PNMT (132003511).

[Thyroid hormone biosynthesis, tyrosine => triiodothyronine/thyroxine (module M00043, complete in this genome)]
Step 1: L-Tyrosine => 3-Iodo-L-tyrosine. Hydroiodic acid + 3-Iodo-L-tyrosine <=> Iodine + L-Tyrosine (R03539, EC 1.11.1.8). Catalysed by thyroid peroxidase: TPO (132021091).
Step 2: 3-Iodo-L-tyrosine => 3,5-Diiodo-L-tyrosine. Hydroiodic acid + 3,5-Diiodo-L-tyrosine <=> 3-Iodo-L-tyrosine + Iodine (R03973, EC 1.11.1.8). Catalysed by thyroid peroxidase: TPO.
Step 3: 3,5-Diiodo-L-tyrosine => Triiodothyronine. 3-Iodo-L-tyrosine + 3,5-Diiodo-L-tyrosine + Hydrogen peroxide <=> Triiodothyronine + Dehydroalanine + 2 H2O (R03953, EC 1.11.1.8). Catalysed by thyroid peroxidase: TPO.
Step 4: From the product of step 2: 3,5-Diiodo-L-tyrosine => Thyroxine. 2 3,5-Diiodo-L-tyrosine + Hydrogen peroxide <=> Thyroxine + Dehydroalanine + 2 H2O (R03208, EC 1.11.1.8). Catalysed by thyroid peroxidase: TPO.

[Further reactions]
3,4-Dihydroxyphenylacetaldehyde => 3,4-Dihydroxyphenylacetate. 3,4-Dihydroxyphenylacetaldehyde + NAD+ + H2O <=> 3,4-Dihydroxyphenylacetate + NADH + H+ (R03300, EC 1.2.1.5). Catalysed by aldehyde dehydrogenase (NAD(P)+): 132017273, ALDH3B1 (132017745), ALDH3B2 (132017755), ALDH3A1 (132003288).
3,4-Dihydroxyphenylacetate => Homovanillate. S-Adenosyl-L-methionine + 3,4-Dihydroxyphenylacetate <=> S-Adenosyl-L-homocysteine + Homovanillate (R03304, EC 2.1.1.6). Catalysed by catechol O-methyltransferase: COMT (132023436), TOMT (132023803).
3,4-Dihydroxyphenylacetaldehyde => 3,4-Dihydroxyphenylacetate. 3,4-Dihydroxyphenylacetaldehyde + NADP+ + H2O <=> 3,4-Dihydroxyphenylacetate + NADPH + H+ (R03302, EC 1.2.1.5). Catalysed by aldehyde dehydrogenase (NAD(P)+): 132017273, ALDH3B1, ALDH3B2, ALDH3A1.
L-Dopachrome <=> 5,6-Dihydroxyindole-2-carboxylate (R03673, EC 5.3.3.12). Catalysed by dopachrome tautomerase: DCT (132002786).
5,6-Dihydroxyindole-2-carboxylate => 5,6-Indolequinone-2-carboxylic acid. 2 5,6-Dihydroxyindole-2-carboxylate + Oxygen <=> 2 5,6-Indolequinone-2-carboxylic acid + 2 H2O (R08965, EC 1.14.18.-). Catalysed by tyrosinase-related protein 1: TYRP1 (132025132).
5,6-Dihydroxyindole => Indole-5,6-quinone. 2 5,6-Dihydroxyindole + Oxygen <=> 2 Indole-5,6-quinone + 2 H2O (R04884, EC 1.14.18.1). Catalysed by tyrosinase: TYR.
L-Tyrosine => Tyramine. L-Tyrosine <=> Tyramine + CO2 (R00736, EC 4.1.1.28). Catalysed by aromatic-L-amino-acid/L-tryptophan decarboxylase: DDC.
Tyramine => 4-Hydroxyphenylacetaldehyde. Tyramine + H2O + Oxygen <=> 4-Hydroxyphenylacetaldehyde + Ammonia + Hydrogen peroxide (R02382, EC 1.4.3.21, 1.4.3.4). Catalysed by monoamine oxidase: MAOB (132007773), 132006741; primary-amine oxidase: 132004033, 132004034, AOC2 (132004035).
4-Hydroxyphenylacetaldehyde <=> 4-Hydroxyphenylacetate. 4-Hydroxyphenylacetaldehyde + NAD+ + H2O <=> 4-Hydroxyphenylacetate + NADH + H+ (R02695, EC 1.2.1.5). Catalysed by aldehyde dehydrogenase (NAD(P)+): 132017273, ALDH3B1, ALDH3B2, ALDH3A1.
3-Fumarylpyruvate => Pyruvate + Fumarate. 3-Fumarylpyruvate + H2O <=> Fumarate + Pyruvate (R01085, EC 3.7.1.5). Catalysed by acylpyruvate hydrolase: FAHD1 (132027042).
Gentisate aldehyde => 2,5-Dihydroxybenzoate. 2,5-Dihydroxybenzoate + Hydrogen peroxide <=> Gentisate aldehyde + Oxygen + H2O (R02657, EC 1.2.3.1). Catalysed by aldehyde oxidase: 132012828, 132013436, 132013437.
4-Hydroxyphenylacetaldehyde <=> 4-Hydroxyphenylacetate. 4-Hydroxyphenylacetaldehyde + NADP+ + H2O <=> 4-Hydroxyphenylacetate + NADPH + H+ (R02697, EC 1.2.1.5). Catalysed by aldehyde dehydrogenase (NAD(P)+): 132017273, ALDH3B1, ALDH3B2, ALDH3A1.
L-Tyrosine => Dopaquinone. 3,4-Dihydroxy-L-phenylalanine + L-Tyrosine + Oxygen <=> Dopaquinone + 3,4-Dihydroxy-L-phenylalanine + H2O (R02078, EC 1.14.18.1). Catalysed by tyrosinase: TYR.
3-(4-Hydroxyphenyl)pyruvate <=> 2-Hydroxy-3-(4-hydroxyphenyl)propenoate (R03342, EC 5.3.2.1). Catalysed by phenylpyruvate tautomerase: MIF (132023865), 132013071.
Dopamine => 3,4-Dihydroxyphenylacetaldehyde. Dopamine + H2O + Oxygen <=> 3,4-Dihydroxyphenylacetaldehyde + Ammonia + Hydrogen peroxide (R04300, EC 1.4.3.21, 1.4.3.4). Catalysed by monoamine oxidase: MAOB, 132006741; primary-amine oxidase: 132004033, 132004034, AOC2.
Dopamine => 3-Methoxytyramine. S-Adenosyl-L-methionine + Dopamine <=> S-Adenosyl-L-homocysteine + 3-Methoxytyramine (R04301, EC 2.1.1.6). Catalysed by catechol O-methyltransferase: COMT, TOMT.
3-Methoxytyramine => 3-Methoxy-4-hydroxyphenylacetaldehyde. 3-Methoxytyramine + H2O + Oxygen <=> 3-Methoxy-4-hydroxyphenylacetaldehyde + Hydrogen peroxide + Ammonia (R04890, EC 1.4.3.4). Catalysed by monoamine oxidase: MAOB, 132006741.
3-Methoxy-4-hydroxyphenylacetaldehyde => Homovanillate. 3-Methoxy-4-hydroxyphenylacetaldehyde + NAD+ + H2O <=> Homovanillate + NADH + H+ (R04888, EC 1.2.1.5). Catalysed by aldehyde dehydrogenase (NAD(P)+): 132017273, ALDH3B1, ALDH3B2, ALDH3A1.
3-Methoxy-4-hydroxyphenylacetaldehyde => Homovanillate. 3-Methoxy-4-hydroxyphenylacetaldehyde + NADP+ + H2O <=> Homovanillate + NADPH + H+ (R04889, EC 1.2.1.5). Catalysed by aldehyde dehydrogenase (NAD(P)+): 132017273, ALDH3B1, ALDH3B2, ALDH3A1.
L-Noradrenaline => 3,4-Dihydroxymandelaldehyde. L-Noradrenaline + H2O + Oxygen <=> 3,4-Dihydroxymandelaldehyde + Ammonia + Hydrogen peroxide (R02532, EC 1.4.3.4). Catalysed by monoamine oxidase: MAOB, 132006741.
3,4-Dihydroxymandelaldehyde <=> 3,4-Dihydroxymandelate. 3,4-Dihydroxymandelaldehyde + NAD+ + H2O <=> 3,4-Dihydroxymandelate + NADH + H+ (R04882, EC 1.2.1.5). Catalysed by aldehyde dehydrogenase (NAD(P)+): 132017273, ALDH3B1, ALDH3B2, ALDH3A1.
3,4-Dihydroxymandelate <=> 3-Methoxy-4-hydroxymandelate. S-Adenosyl-L-methionine + 3,4-Dihydroxymandelate <=> S-Adenosyl-L-homocysteine + 3-Methoxy-4-hydroxymandelate (R04887, EC 2.1.1.6). Catalysed by catechol O-methyltransferase: COMT, TOMT.
3,4-Dihydroxymandelaldehyde <=> 3,4-Dihydroxymandelate. 3,4-Dihydroxymandelaldehyde + NADP+ + H2O <=> 3,4-Dihydroxymandelate + NADPH + H+ (R04883, EC 1.2.1.5). Catalysed by aldehyde dehydrogenase (NAD(P)+): 132017273, ALDH3B1, ALDH3B2, ALDH3A1.
L-Noradrenaline => L-Normetanephrine. S-Adenosyl-L-methionine + L-Noradrenaline <=> S-Adenosyl-L-homocysteine + L-Normetanephrine (R02534, EC 2.1.1.6). Catalysed by catechol O-methyltransferase: COMT, TOMT.
L-Normetanephrine => 3-Methoxy-4-hydroxyphenylglycolaldehyde. L-Normetanephrine + H2O + Oxygen <=> 3-Methoxy-4-hydroxyphenylglycolaldehyde + Ammonia + Hydrogen peroxide (R04893, EC 1.4.3.4). Catalysed by monoamine oxidase: MAOB, 132006741.
3-Methoxy-4-hydroxyphenylglycolaldehyde => 3-Methoxy-4-hydroxymandelate. 3-Methoxy-4-hydroxyphenylglycolaldehyde + NAD+ + H2O <=> 3-Methoxy-4-hydroxymandelate + NADH + H+ (R04891, EC 1.2.1.5). Catalysed by aldehyde dehydrogenase (NAD(P)+): 132017273, ALDH3B1, ALDH3B2, ALDH3A1.
3-Methoxy-4-hydroxyphenylglycolaldehyde => 3-Methoxy-4-hydroxymandelate. 3-Methoxy-4-hydroxyphenylglycolaldehyde + NADP+ + H2O <=> 3-Methoxy-4-hydroxymandelate + NADPH + H+ (R04892, EC 1.2.1.5). Catalysed by aldehyde dehydrogenase (NAD(P)+): 132017273, ALDH3B1, ALDH3B2, ALDH3A1.
L-Adrenaline => 3,4-Dihydroxymandelaldehyde. L-Adrenaline + H2O + Oxygen <=> 3,4-Dihydroxymandelaldehyde + Methylamine + Hydrogen peroxide (R02919, EC 1.4.3.4). Catalysed by monoamine oxidase: MAOB, 132006741.
L-Adrenaline => L-Metanephrine. S-Adenosyl-L-methionine + L-Adrenaline <=> S-Adenosyl-L-homocysteine + L-Metanephrine (R02920, EC 2.1.1.6). Catalysed by catechol O-methyltransferase: COMT, TOMT.
L-Metanephrine => 3-Methoxy-4-hydroxyphenylglycolaldehyde. L-Metanephrine + H2O + Oxygen <=> 3-Methoxy-4-hydroxyphenylglycolaldehyde + Hydrogen peroxide + Methylamine (R04894, EC 1.4.3.4). Catalysed by monoamine oxidase: MAOB, 132006741.
3,4-Dihydroxyphenylethyleneglycol <=> 3,4-Dihydroxymandelaldehyde. 3,4-Dihydroxyphenylethyleneglycol + NAD+ <=> 3,4-Dihydroxymandelaldehyde + NADH + H+ (R04880, EC 1.1.1.1). Catalysed by S-(hydroxymethyl)glutathione dehydrogenase / alcohol dehydrogenase: ADH5 (132001609); alcohol dehydrogenase 1/7: 132001632; alcohol dehydrogenase 6: ADH6 (132014067); alcohol dehydrogenase 4: ADH4 (132001623).
3,4-Dihydroxyphenylethyleneglycol => 3-Methoxy-4-hydroxyphenylethyleneglycol. S-Adenosyl-L-methionine + 3,4-Dihydroxyphenylethyleneglycol <=> S-Adenosyl-L-homocysteine + 3-Methoxy-4-hydroxyphenylethyleneglycol (R04881, EC 2.1.1.6). Catalysed by catechol O-methyltransferase: COMT, TOMT.

[Compounds on the reference map, across all species]
Pyruvate; Succinate; L-Tyrosine; Fumarate; Phenol; Acetoacetate; Succinate semialdehyde; 3,4-Dihydroxy-L-phenylalanine; Tyramine; Hydroquinone; Homogentisate; L-Noradrenaline; 2,5-Dihydroxybenzoate; 4-Hydroxyphenylacetate; L-Adrenaline; 4-Coumarate; Dopaquinone; 4-Maleylacetoacetate; 3,5-Diiodo-L-tyrosine; 4-Fumarylacetoacetate; 3,4-Dihydroxyphenylacetate; 3-(4-Hydroxyphenyl)pyruvate; Maleic acid; L-Dopachrome; Thyroxine; Rosmarinate; Maleylpyruvate; N-Methyltyramine; Triiodothyronine; 3-Fumarylpyruvate; 3-Iodo-L-tyrosine; 2-Oxohept-3-enedioate; 4-Chlorophenylacetate; Dopamine; 4-Hydroxyphenylacetaldehyde; (R)-3-(4-Hydroxyphenyl)lactate; 3,4-Dihydroxyphenylacetaldehyde; 3-(3,4-Dihydroxyphenyl)pyruvate; 5-Carboxy-2-oxohept-3-enedioate; 5,6-Dihydroxyindole-2-carboxylate; 5-Carboxymethyl-2-hydroxymuconate; 3-Amino-3-(4-hydroxyphenyl)propanoate; 2-Hydroxy-5-carboxymethylmuconate semialdehyde; 4-(L-Alanin-3-yl)-2-hydroxy-cis,cis-muconate 6-semialdehyde; 5-(L-Alanin-3-yl)-2-hydroxy-cis,cis-muconate 6-semialdehyde; 4-Hydroxyphenylacetyl-CoA; 2-Hydroxy-3-(4-hydroxyphenyl)propenoate; 3,4-Dihydroxyphenylethyleneglycol; 3,4-Dihydroxymandelaldehyde; 5,6-Dihydroxyindole; Indole-5,6-quinone; 3,4-Dihydroxymandelate; 3-Methoxy-4-hydroxyphenylacetaldehyde; Homovanillate; 3-Methoxy-4-hydroxyphenylglycolaldehyde; 3-Methoxy-4-hydroxymandelate; Gentisate aldehyde; 3-Methoxytyramine; L-Metanephrine; L-Normetanephrine; 3-Hydroxyphenylacetate; 3-Methoxy-4-hydroxyphenylethyleneglycol; 4-Hydroxyphenylacetylglutamic acid; p-Hydroxyphenylacetylglycine; 2-Hydroxyhepta-2,4-dienedioate; 2-Carboxy-2,3-dihydro-5,6-dihydroxyindole; 4-Hydroxyphenylethanol; Salidroside; Stizolobate; Stizolobinate; Hordenine; 2,4-Dihydroxyhept-2-enedioate; 3,4-Dihydroxyphenylpropanoate; Cysteinyldopa; Phaeomelanin; Eumelanin; 5,6-Indolequinone-2-carboxylic acid; (R)-3-(3,4-Dihydroxyphenyl)lactate

[Modules complete in this genome]
Thyroid hormone biosynthesis, tyrosine => triiodothyronine/thyroxine (M00043)
Catecholamine biosynthesis, tyrosine => dopamine => noradrenaline => adrenaline (M00042)
Tyrosine degradation, tyrosine => homogentisate (M00044)

[Related pathways]
Citrate cycle (TCA cycle); Phenylalanine metabolism; Phenylalanine, tyrosine and tryptophan biosynthesis; Pyruvate metabolism; Butanoate metabolism
